A KEGG organism pathway
Organism: Calothrix sp. NIES-2098 (Prokaryotes > Bacteria > Cyanobacteriota > Calothrix)
Genes are placed on KEGG's reference pathway by orthology. The organism may not use every step.

[Reaction sequence 1 (genes listed for only part of it)]
(1) Pyruvate => (R)-2-Methylmalate. Reaction R07399. No gene is listed for this step.
(2) (R)-2-Methylmalate <=> 2-Methylmaleate. (R)-2-Methylmalate <=> 2-Methylmaleate + H2O (R03896, EC 4.2.1.35). Catalysed by 3-isopropylmalate/(R)-2-methylmalate dehydratase large subunit: NIES2098_07530; 3-isopropylmalate/(R)-2-methylmalate dehydratase small subunit: NIES2098_07540.
(3) 2-Methylmaleate <=> D-erythro-3-Methylmalate. 2-Methylmaleate + H2O <=> D-erythro-3-Methylmalate (R03898, EC 4.2.1.35). Catalysed by 3-isopropylmalate/(R)-2-methylmalate dehydratase large subunit: NIES2098_07530; 3-isopropylmalate/(R)-2-methylmalate dehydratase small subunit: NIES2098_07540.
(4) D-erythro-3-Methylmalate <=> 2-Oxobutanoate. 2-Oxobutanoate + CO2 + NADH + H+ <=> D-erythro-3-Methylmalate + NAD+ (R00994, EC 1.1.1.85). Catalysed by 3-isopropylmalate dehydrogenase: NIES2098_13500.

[Further reactions]
* Pyruvate => (S)-2-Acetolactate. (S)-2-Acetolactate + CO2 <=> 2 Pyruvate (R00226, EC 2.2.1.6). Catalysed by acetolactate synthase I/II/III large subunit: NIES2098_29510, NIES2098_44760, NIES2098_66990; acetolactate synthase I/III small subunit: NIES2098_46670.
* Itaconate <=> Itaconyl-CoA. ATP + Itaconate + CoA <=> ADP + Orthophosphate + Itaconyl-CoA (R02404, EC 6.2.1.5). Catalysed by succinyl-CoA synthetase alpha subunit: NIES2098_02250; succinyl-CoA synthetase beta subunit: NIES2098_02240.

The pathway described above: C5-Branched dibasic acid metabolism - Calothrix sp. NIES-2098
KEGG pathway caln00660
Class: Metabolism > Carbohydrate metabolism
